Polyketide sugar unit biosynthesis - Parasynechococcus marenigrum
KEGG pathway syw00523
Organism: Parasynechococcus marenigrum (Prokaryotes > Bacteria > Cyanobacteriota > Parasynechococcus)
The steps and any description are KEGG's general ones. This genome's genes are matched to them by orthology.
Class: Metabolism > Metabolism of terpenoids and polyketides

## dTDP-L-Rha biosynthesis, Glc-1P => dTDP-L-Rha (module M00793, complete in this genome)
1) D-Glucose 1-phosphate => dTDP-glucose. dTTP + D-Glucose 1-phosphate <=> Diphosphate + dTDP-glucose (R02328, EC 2.7.7.24). Catalysed by glucose-1-phosphate thymidylyltransferase: rmlA._rfbA (SYNW0649).
2) dTDP-glucose => dTDP-4-oxo-6-deoxy-D-glucose. dTDP-glucose <=> dTDP-4-oxo-6-deoxy-D-glucose + H2O (R06513, EC 4.2.1.46). Catalysed by dTDP-glucose 4,6-dehydratase: rfbB (SYNW0646).
3) dTDP-4-oxo-6-deoxy-D-glucose <=> dTDP-4-dehydro-beta-L-rhamnose (R06514, EC 5.1.3.13). Catalysed by dTDP-4-dehydrorhamnose 3,5-epimerase: rfbC (SYNW0648).
4) dTDP-4-dehydro-beta-L-rhamnose => dTDP-L-rhamnose. dTDP-L-rhamnose + NADP+ <=> dTDP-4-dehydro-beta-L-rhamnose + NADPH + H+ (R02777, EC 1.1.1.133). Catalysed by dTDP-4-dehydrorhamnose reductase: rfbD (SYNW0647).

## Compounds on the reference map, across all species
D-Glucose 1-phosphate; dTDP-4-dehydro-beta-L-rhamnose; dTDP-glucose; dTDP-6-deoxy-beta-L-talose; dTDP-L-rhamnose; dTDP-4-amino-4,6-dideoxy-D-glucose; dTDP-D-glucuronate; dTDP-3,4-dioxo-2,6-dideoxy-D-glucose; dTDP-D-fucose; dTDP-4-dimethylamino-4,6-dideoxy-5-C-methyl-D-allose; dTDP-4-oxo-5-C-methyl-L-rhamnose; dTDP-4-amino-4,6-dideoxy-5-C-methyl-D-allose; dTDP-4-oxo-6-deoxy-D-glucose; dTDP-3-oxo-6-deoxy-D-glucose; dTDP-3-oxo-4,6-dideoxy-D-glucose; dTDP-3-amino-3,4,6-trideoxy-D-glucose; dTDP-D-desosamine; dTDP-6-deoxy-D-allose; dTDP-3-methyl-4-oxo-2,6-dideoxy-L-allose; dTDP-L-mycarose; Maltol; dTDP-L-megosamine; dTDP-L-olivose; dTDP-L-oleandrose; dTDP-4-oxo-2,6-dideoxy-D-glucose; dTDP-3-amino-3,6-dideoxy-D-glucose; dTDP-4-oxo-6-deoxy-D-allose; dTDP-4-oxo-2,6-dideoxy-L-mannose; dTDP-4-oxo-2,6-dideoxy-D-allose; dTDP-D-mycaminose; dTDP-3-amino-2,3,6-trideoxy-4-keto-D-glucose; dTDP-5-dimethyl-L-lyxose; dTDP-3-oxo-2,6-dideoxy-D-glucose; dTDP-2,6-dideoxy-D-kanosamine; dTDP-D-angolosamine; dTDP-4-oxo-2,3,6-trideoxy-D-glucose; dTDP-4-amino-2,3,4,6-tetradeoxy-D-glucose; dTDP-D-forosamine; dTDP-3-methyl-4-oxo-2,6-dideoxy-D-glucose; dTDP-3-amino-3,6-dideoxy-alpha-D-galactopyranose; dTDP-3-dimethylamino-3,6-dideoxy-alpha-D-galactopyranose; dTDP-3-dehydro-6-deoxy-alpha-D-galactopyranose; dTDP-3-acetamido-3,6-dideoxy-alpha-D-galactopyranose; dTDP-alpha-D-fucofuranose; dTDP-3-O-methyl-4-oxo-2,6-dideoxy-L-mannose; dTDP-3-N,N-dimethylamino-2,3,6-trideoxy-4-keto-D-glucose; dTDP-3-N,N-dimethylamino-4-oxo-2,3,6-trideoxy-L-allose; dTDP-4-hydroxyamino-4,6-dideoxy-alpha-D-glucose; dTDP-4-deoxy-4-thio-alpha-D-digitoxose; dTDP-3-O-methyl-beta-L-rhamnose; dTDP-4-oxo-alpha-D-xylose; dTDP-4-oxo-2-deoxy-alpha-D-pentos-2-ene; dTDP-4-oxo-2-deoxy-beta-L-xylose; dTDP-4-amino-2,4-dideoxy-beta-L-xylose; dTDP-4-methylamino-2,4-dideoxy-beta-L-xylose; dTDP-4-ethylamino-3-O-methyl-2,4-dideoxy-L-threo-pentopyranose; dTDP-3-methyl-4-oxo-alpha-D-ribopyranose; dTDP-madurosamine

## Modules complete in this genome
  dTDP-L-Rha biosynthesis, Glc-1P => dTDP-L-Rha (M00793)
